Pathway: Toll-like receptor signaling pathway - Anguilla anguilla (European eel)
KEGG pathway aang04620
Organism: Anguilla anguilla (European eel) (Eukaryotes > Animals > Fishes > other Teleostei)
Genes are placed on KEGG's reference pathway by orthology. The organism may not use every step.
Class: Organismal Systems > Immune system

## Interactions and regulation (reference wiring, genes placed by orthology)
  Key: -> activation, -| inhibition, => induced expression, =| repressed expression, --- binding, -+- dissociation, ..> indirect effect, -/- lost interaction, ... state change.
  tlr1/118232044 [TLR1] --- tlr18/118231932 [TLR2]/118231933 [TLR2]
  tlr18/118231932 [TLR2]/118231933 [TLR2] -> 118216098 [RAC1]/118220736 [RAC1]; the complex of myd88 + tollip + tirap
  118216098 [RAC1]/118220736 [RAC1] -> pik3cb group (pik3cb, pik3cd, pik3r1, pik3r2, pik3r3b, zgc:158659, 118225726 [PIK3CA_B_D], 118229817 [PIK3CA_B_D], 118206252 [PIK3R1_2_3], 118228853 [PIK3R1_2_3])
  pik3cb group -> akt2 group (akt2, akt3a, akt1, 118221018 [AKT], 118229023 [AKT], 118236468 [AKT]) (indirect effect)
  akt2 group -> rela group (rela, 118227344 [NFKB1], 118232502 [NFKB1], 118236176 [RELA]) (indirect effect)
  rela group => il1b/118207102 [IL1B]; 118234251 [IL6]; il12a group (il12a, il12ba, il12b2, 118229324 [IL12A], 118236355 [IL12B]); 118227084 [IL8]/118227146 [IL8]/118231219 [IL8]; 118227297 [CCL3]/118227298 [CCL3]
  118218795 [TLR6] --- tlr18/118231932 [TLR2]/118231933 [TLR2]
  myd88 -> fadd; the complex of irak1 + irak4
  fadd -> casp20/118214013 [CASP8]/118222448 [CASP8]
  the complex of irak1 + irak4 -> traf6
  traf6 -> map3k7/118208640 [MAP3K7]; irf5
  map3k7/118208640 [MAP3K7] -> ikbkb; map2k6/118217046 [MAP2K3]/118221019 [MAP2K3]; map2k7/118216885 [MAP2K4] (phosphorylation)
  ikbkb phosphorylates nfkbiab/118228785 [NFKBIA]
  nfkbiab/118228785 [NFKBIA] -| rela group
  map2k7/118216885 [MAP2K4] phosphorylates mapk10 group (mapk10, mapk8a, mapk8b, mapk9, 118236139 [JNK])
  mapk10 group phosphorylates june group (june, jun, 118217556 [FOS], 118217618 [FOS], 118229166 [FOS], 118229370 [FOS])
  june group => il1b/118207102 [IL1B]; 118234251 [IL6]; il12a group; 118227084 [IL8]/118227146 [IL8]/118231219 [IL8]; 118227297 [CCL3]/118227298 [CCL3]
  map2k6/118217046 [MAP2K3]/118221019 [MAP2K3] phosphorylates mapk13 group (mapk13, zgc:171775, 118208135 [P38], 118211184 [P38], 118219295 [P38], 118219296 [P38])
  mapk13 group -> june group
  irf5 => il1b/118207102 [IL1B]; 118234251 [IL6]; il12a group; 118227084 [IL8]/118227146 [IL8]/118231219 [IL8]; 118227297 [CCL3]/118227298 [CCL3]; 118215933 [IFNA] group (118215933 [IFNA], 118216116 [IFNA], 118217094 [IFNA], 118221758 [IFNA])
  the complex of myd88 + tirap -> traf6
  tab1 --- tab2/118237107 [MAP3K7IP2]; map3k7/118208640 [MAP3K7]
  the complex of ikbkb + chuk + ikbkg -> 118227344 [NFKB1]/118232502 [NFKB1]
  118232444 [TLR5] -> myd88
  ripk1l/118226129 [RIPK1] -| traf6
  map3k8 -| 118227344 [NFKB1]/118232502 [NFKB1]
  map3k8 phosphorylates map2k1/map2k2a/map2k2b
  map2k1/map2k2a/map2k2b phosphorylates mapk1/mapk3/118220249 [ERK]
  mapk1/mapk3/118220249 [ERK] -> june group
  tlr3 -> ticam1
  ticam1 -> traf3; the complex of traf6 + ripk1l/118226129 [RIPK1]
  the complex of traf6 + ripk1l/118226129 [RIPK1] -> map3k7/118208640 [MAP3K7]
  traf3 -> the complex of tbk1 + ikbke
  the complex of tbk1 + ikbke -> irf7 (phosphorylation)
  irf7 => 118215933 [IFNA] group
  tlr9/tlr7/118213660 [TLR8] --- myd88
  myd88 -> irak1
  irak4 --- traf6
  irak4 -> irak1 (phosphorylation)
  irak1 -> irf7 (phosphorylation)
  traf6 -> irf7 (phosphorylation)
  chuk phosphorylates irf7
  jak1/118229660 [JAK1] -> the complex of irf9 + stat2 + 118214287 [STAT1]/118223245 [STAT1]
  the complex of irf9 + stat2 + 118214287 [STAT1]/118223245 [STAT1] => 118223964 [CXCL10]
  tyk2 -> the complex of irf9 + stat2 + 118214287 [STAT1]/118223245 [STAT1]
  118214287 [STAT1]/118223245 [STAT1] => cxcl-c13b

## Genes
  pik3cb (118209617): phosphatidylinositol 4,5-bisphosphate 3-kinase catalytic subunit beta isoform [K00922; EC 2.7.1.153]
  pik3cd (118211053): phosphatidylinositol 4,5-bisphosphate 3-kinase catalytic subunit delta isoform [K00922; EC 2.7.1.153]
  zgc:158659 (118223556): phosphatidylinositol 4,5-bisphosphate 3-kinase catalytic subunit alpha isoform isoform X1 [K00922; EC 2.7.1.153]
  118225726: phosphatidylinositol-4,5-bisphosphate 3-kinase catalytic subunit alpha/beta/delta [K00922; EC 2.7.1.153]
  118229817: phosphatidylinositol-4,5-bisphosphate 3-kinase catalytic subunit alpha/beta/delta [K00922; EC 2.7.1.153]
  ctsk (118213555): cathepsin K [K01371; EC 3.4.22.38]
  118233651: cathepsin L1-like [K01371; EC 3.4.22.38]
  118233652: cathepsin L1-like [K01371; EC 3.4.22.38]
  118233656: cathepsin L1-like [K01371; EC 3.4.22.38]
  118233658: cathepsin K-like [K01371; EC 3.4.22.38]
  118233659: cathepsin K-like [K01371; EC 3.4.22.38]
  118233660: cathepsin K-like [K01371; EC 3.4.22.38]
  118234219: cathepsin K-like [K01371; EC 3.4.22.38]
  118234220: cathepsin K-like [K01371; EC 3.4.22.38]
  fadd (118226682): FAS-associated death domain protein [K02373]
  118227344: nuclear factor NF-kappa-B p105 subunit [K02580]
  118232502: nuclear factor NF-kappa-B p105 subunit [K02580]
  118206252: phosphoinositide-3-kinase regulatory subunit alpha/beta/delta [K02649]
  pik3r1 (118212644): phosphatidylinositol 3-kinase regulatory subunit alpha isoform X1 [K02649]
  pik3r2 (118225456): phosphatidylinositol 3-kinase regulatory subunit beta isoform X1 [K02649]
  pik3r3b (118225588): phosphoinositide-3-kinase, regulatory subunit 3b (gamma) isoform X1 [K02649]
  118228853: phosphoinositide-3-kinase regulatory subunit alpha/beta/delta [K02649]
  118226129: receptor-interacting serine\/threonine-protein kinase 1-like isoform X1 [K02861; EC 2.7.11.1]
  ripk1l (118234395): receptor-interacting serine/threonine-protein kinase 1 isoform X1 [K02861; EC 2.7.11.1]
  cd40 (118208336): tumor necrosis factor receptor superfamily member 5 [K03160]
  traf3 (118214249): TNF receptor-associated factor 3 [K03174]
  traf6 (118215287): TNF receptor-associated factor 6 [K03175; EC 2.3.2.27]
  map2k1 (118214767): dual specificity mitogen-activated protein kinase kinase 1 [K04368; EC 2.7.12.2]
  map2k2a (118226171): dual specificity mitogen-activated protein kinase kinase 2a [K04369; EC 2.7.12.2]
  map2k2b (118230058): dual specificity mitogen-activated protein kinase kinase 2b [K04369; EC 2.7.12.2]
  mapk1 (118206414): mitogen-activated protein kinase 1 [K04371; EC 2.7.11.24]
  mapk3 (118216741): mitogen-activated protein kinase 3 [K04371; EC 2.7.11.24]
  118220249: mitogen-activated protein kinase 1-like isoform X1 [K04371; EC 2.7.11.24]
  118217556: proto-oncogene protein c-fos [K04379]
  118217618: proto-oncogene protein c-fos [K04379]
  118229166: proto-oncogene protein c-fos [K04379]
  118229370: proto-oncogene protein c-fos [K04379]
  118216098: Ras-related C3 botulinum toxin substrate 1 [K04392]
  118220736: Ras-related C3 botulinum toxin substrate 1 [K04392]
  118214013: caspase 8 [K04398; EC 3.4.22.61]
  casp20 (118214015): caspase 20, apoptosis-related cysteine peptidase isoform X1 [K04398; EC 3.4.22.61]
  118222448: caspase 8 [K04398; EC 3.4.22.61]
  tab1 (118216816): TGF-beta-activated kinase 1 and MAP3K7-binding protein 1 [K04403]
  tab2 (118230136): TGF-beta-activated kinase 1 and MAP3K7-binding protein 2 isoform X1 [K04404]
  118237107: TAK1-binding protein 2 [K04404]
  map3k8 (118226179): mitogen-activated protein kinase kinase kinase 8 isoform X1 [K04415; EC 2.7.11.25]
  118208640: mitogen-activated protein kinase kinase kinase 7-like isoform X1 [K04427; EC 2.7.11.25]
  map3k7 (118230511): mitogen-activated protein kinase kinase kinase 7 isoform X1 [K04427; EC 2.7.11.25]
  118216885: dual specificity mitogen-activated protein kinase kinase 4-like isoform X1 [K04430; EC 2.7.12.2]
  map2k7 (118218059): dual specificity mitogen-activated protein kinase kinase 7 isoform X1 [K04431; EC 2.7.12.2]
  118217046: dual specificity mitogen-activated protein kinase kinase 3-like isoform X1 [K04432; EC 2.7.12.2]
  118221019: dual specificity mitogen-activated protein kinase kinase 3-like [K04432; EC 2.7.12.2]
  map2k6 (118217112): dual specificity mitogen-activated protein kinase kinase 6 isoform X1 [K04433; EC 2.7.12.2]
  mapk10 (118212863): mitogen-activated protein kinase 10 isoform X1 [K04440; EC 2.7.11.24]
  mapk8a (118217861): mitogen-activated protein kinase 8 isoform X1 [K04440; EC 2.7.11.24]
  mapk8b (118220848): mitogen-activated protein kinase 8 isoform X1 [K04440; EC 2.7.11.24]
  mapk9 (118223663): mitogen-activated protein kinase 9 isoform X1 [K04440; EC 2.7.11.24]
  118236139: mitogen-activated protein kinase 9-like [K04440; EC 2.7.11.24]
  zgc:171775 (118207330): STKc_p38 domain-containing protein isoform X1 [K04441; EC 2.7.11.24]
  118208135: mitogen-activated protein kinase 14A isoform X1 [K04441; EC 2.7.11.24]
  mapk13 (118208667): mitogen-activated protein kinase 13 [K04441; EC 2.7.11.24]
  118211184: mitogen-activated protein kinase 14A isoform X1 [K04441; EC 2.7.11.24]
  118219295: mitogen-activated protein kinase 12-like isoform X1 [K04441; EC 2.7.11.24]
  118219296: mitogen-activated protein kinase 11-like isoform X1 [K04441; EC 2.7.11.24]
  june (118212138): LOW QUALITY PROTEIN: junE proto-oncogene, AP-1 transcription factor subunit [K04448]
  jun (118226519): transcription factor AP-1 [K04448]
  akt2 (118209642): RAC-beta serine/threonine-protein kinase [K04456; EC 2.7.11.1]
  akt3a (118217744): RAC-gamma serine/threonine-protein kinase [K04456; EC 2.7.11.1]
  118221018: RAC-gamma serine\/threonine-protein kinase-like [K04456; EC 2.7.11.1]
  118229023: RAC-alpha serine\/threonine-protein kinase-like [K04456; EC 2.7.11.1]
  akt1 (118235210): RAC-alpha serine/threonine-protein kinase [K04456; EC 2.7.11.1]
  118236468: RAC-beta serine\/threonine-protein kinase-like [K04456; EC 2.7.11.1]
  chuk (118220615): inhibitor of nuclear factor kappa-B kinase subunit alpha [K04467; EC 2.7.11.10]
  118207102: interleukin-1 beta-like [K04519]
  il1b (118212525): interleukin-1 beta isoform X1 [K04519]
  irf9 (118225170): interferon regulatory factor 9 isoform X1 [K04693]
  myd88 (118226080): myeloid differentiation primary response protein MyD88 [K04729]
  irak1 (118208465): interleukin-1 receptor-associated kinase 1 isoform X1 [K04730; EC 2.7.11.1]
  irak4 (118219282): interleukin-1 receptor-associated kinase 4 isoform X1 [K04733; EC 2.7.11.1]
  nfkbiab (118208283): nuclear factor of kappa light polypeptide gene enhancer in B-cells inhibitor, alpha b [K04734]
  118228785: NF-kappa-B inhibitor alpha [K04734]
  rela (118223522): transcription factor p65 [K04735]
  118236176: transcription factor p65 [K04735]
  118232044: toll-like receptor 1 [K05398]
  tlr1 (118232045): toll-like receptor 1 [K05398]
  bpifcl (118208548): lipopolysaccharide-binding protein [K05399]
  tlr3 (118227723): toll-like receptor 3 isoform X1 [K05401]
  tollip (118215570): toll-interacting protein [K05402]
  tirap (118209597): toll-interleukin 1 receptor (TIR) domain-containing adaptor protein [K05403]
  tlr9 (118208268): toll-like receptor 7 [K05404]
  tlr7 (118213765): toll-like receptor 7 [K05404]
  118234251: interleukin-6-like [K05405]
  il12a (118210312): interleukin-12 subunit alpha [K05406]
  118229324: interleukin-12 subunit alpha-like [K05406]
  118227297: C-C motif chemokine 3-like [K05408]
  118227298: C-C motif chemokine 3-like 1 [K05408]
  tbk1 (118232151): serine\/threonine-protein kinase TBK1 isoform X1 [K05410; EC 2.7.11.10]
  118215933: interferon a3-like [K05414]
  118216116: interferon a3-like [K05414]
  118217094: interferon a3-like [K05414]
  118221758: interferon alpha-7-like [K05414]
  cxcl-c13b (118218238): interleukin-8 [K05416]
  il12ba (118222641): interleukin 12Ba isoform X1 [K05425]
  118236355: interleukin-12 subunit beta-like [K05425]
  il12b2 (118237126): interleukin-12 subunit beta isoform X1 [K05425]
  ticam1 (118224595): TIR domain-containing adapter molecule 1 isoform X1 [K05842]
  ikbkb (118206636): inhibitor of nuclear factor kappa-B kinase subunit beta [K07209; EC 2.7.11.10]
  ikbkg (118210597): NF-kappa-B essential modulator isoform X1 [K07210]
  ikbke (118211103): inhibitor of nuclear factor kappa-B kinase subunit epsilon [K07211; EC 2.7.11.10]
  irf5 (118232460): interferon regulatory factor 5 [K09446]
  irf7 (118215723): interferon regulatory factor 7 [K09447]
  118227084: permeability factor 2-like [K10030]
  118227146: permeability factor 2-like [K10030]
  118231219: interleukin-8-like [K10030]
  tlr18 (118229631): toll-like receptor 18 [K10159]
  118231932: toll-like receptor 2 type-2 isoform X1 [K10159]
  118231933: toll-like receptor 2 type-2 isoform X1 [K10159]
  118232444: toll-like receptor 5 [K10168]
  118218795: toll-like receptor 6 [K10169]
  118213660: toll-like receptor 8 [K10170]
  jak1 (118225684): tyrosine-protein kinase JAK1 isoform X1 [K11217; EC 2.7.10.2]
  118229660: tyrosine-protein kinase JAK1-like isoform X1 [K11217; EC 2.7.10.2]
  tyk2 (118216638): non-receptor tyrosine-protein kinase TYK2 [K11219; EC 2.7.10.2]
  118214287: signal transducer and activator of transcription 1-alpha/beta-like [K11220]
  118223245: signal transducer and activator of transcription 1-like [K11220]
  stat2 (118210889): signal transducer and activator of transcription 2 [K11221]
  118223964: C-X-C motif chemokine 10-like [K12671]
